Organism: Phocaeicola coprocola. Proteins placed by automatic annotation (unreviewed entries).

Sub-pathway: L-asparagine from L-aspartate (ammonia route)
Step 1 of 1: aspartate--ammonia ligase (EC 6.3.1.1). Genes: asnA (DWY20_08565, A0A412GLY6)
  L-aspartate + NH4(+) + ATP = L-asparagine + AMP + diphosphate + H(+) [RHEA:11372]

Pathway: L-asparagine biosynthesis (amino-acid biosynthesis) in Phocaeicola coprocola.
